A KEGG organism pathway
Organism: Melioribacter roseus (Prokaryotes > Bacteria > Ignavibacteriota > Melioribacter)
Projected from a reference pathway through KEGG orthologs, so not all of it need apply to this organism.

Genes
MROS_0349: enolase [K01689; EC 4.2.1.11]
MROS_1723: polynucleotide phosphorylase/polyadenylase [K00962; EC 2.7.7.8]
MROS_1873: ribonuclease R [K12573; EC 3.1.13.1]
MROS_1924: ATP-dependent DNA helicase, RecQ family [K03654; EC 5.6.2.4]
MROS_0012: transcription termination factor Rho [K03628]
MROS_0063: 2',3'-cyclic-nucleotide 2'-phosphodiesterase [K18682; EC 3.1.-.-]
MROS_2418: Molecular chaperone DnaK [K04043]
MROS_2693: Chaperonin GroEL [K04077; EC 5.6.1.7]
MROS_1850: polyphosphate kinase [K00937; EC 2.7.4.1]
MROS_2279: polynucleotide adenylyltransferase/metal dependent phosphohydrolase [K00974; EC 2.7.7.72, 3.1.3.-, 3.1.4.-]

Name of this pathway: RNA degradation - Melioribacter roseus
KEGG pathway mro03018
Class: Genetic Information Processing > Folding, sorting and degradation
